Naphthalene degradation - Mycolicibacterium madagascariense
KEGG pathway mmag00626
Organism: Mycolicibacterium madagascariense (Prokaryotes > Bacteria > Actinomycetota > Mycolicibacterium)
Genes are placed on KEGG's reference pathway by orthology. The organism may not use every step.
Class: Metabolism > Xenobiotics biodegradation and metabolism

## Reactions
  1-Hydroxymethylnaphthalene => 1-Naphthaldehyde. 1-Hydroxymethylnaphthalene + NAD+ <=> 1-Naphthaldehyde + NADH + H+ (R06917, EC 1.1.1.1). Catalysed by alcohol dehydrogenase: MMAD_07190, adh_2 (MMAD_17860); S-(hydroxymethyl)glutathione dehydrogenase / alcohol dehydrogenase: MMAD_47350, MMAD_55040.
  (2-Naphthyl)methanol => 2-Naphthaldehyde. (2-Naphthyl)methanol + NAD+ <=> 2-Naphthaldehyde + NADH + H+ (R06927, EC 1.1.1.1). Catalysed by alcohol dehydrogenase: MMAD_07190, adh_2; S-(hydroxymethyl)glutathione dehydrogenase / alcohol dehydrogenase: MMAD_47350, MMAD_55040.

## Other genes on the map
  adh_1 (MMAD_13590): alcohol dehydrogenase
